L-methionine biosynthesis via de novo pathway in Actinomyces howellii

Class: Amino-acid biosynthesis. Proteins placed by automatic annotation (unreviewed entries).

Sub-pathway: L-homoserine from L-aspartate
Step 1 of 3: aspartate kinase (EC 2.7.2.4). Genes: lysC (NCTC11636_01873, A0A3S4UYD7)
  L-aspartate + ATP = 4-phospho-L-aspartate + ADP [RHEA:23776]
Step 2 of 3: aspartate-semialdehyde dehydrogenase (EC 1.2.1.11). Genes: asd (NCTC11636_01874, A0A448HI61)
  L-aspartate 4-semialdehyde + phosphate + NADP(+) = 4-phospho-L-aspartate + NADPH + H(+) [RHEA:24284]
Step 3 of 3: homoserine dehydrogenase (EC 1.1.1.3). Genes: hom (NCTC11636_02491, A0A448HJY4)
  L-homoserine + NAD(+) = L-aspartate 4-semialdehyde + NADH + H(+) [RHEA:15757]
  L-homoserine + NADP(+) = L-aspartate 4-semialdehyde + NADPH + H(+) [RHEA:15761]

Sub-pathway: O-acetyl-L-homoserine from L-homoserine
Step 1 of 1: homoserine O-acetyltransferase (EC 2.3.1.31). Genes: metX (NCTC11636_01254, A0A3S4UX93)
  L-homoserine + acetyl-CoA = O-acetyl-L-homoserine + CoA [RHEA:13701]

Not placed at a step:
Other members. Genes: metE (NCTC11636_01475, A0A448HH39)
